Organism: Reinekea blandensis MED297. Proteins placed by automatic annotation (unreviewed entries).

Member: dTDP-4-dehydrorhamnose reductase (EC 1.1.1.133). Genes: MED297_12867 (A4BEE5), MED297_15325 (A4BIY0)
  dTDP-beta-L-rhamnose + NADP(+) = dTDP-4-dehydro-beta-L-rhamnose + NADPH + H(+) [RHEA:21796]
Member: UDP-N-acetylglucosamine--undecaprenyl-phosphate N-acetylglucosaminephosphotransferase (EC 2.7.8.33). Genes: wecA (MED297_15260, A4BIW7)
  di-trans,octa-cis-undecaprenyl phosphate + UDP-N-acetyl-alpha-D-glucosamine = N-acetyl-alpha-D-glucosaminyl-di-trans,octa-cis-undecaprenyl diphosphate + UMP [RHEA:28090]

Pathway: LPS O-antigen biosynthesis (bacterial outer membrane biogenesis) in Reinekea blandensis MED297.
